Heme biosynthesis in Mangrovivirga cuniculi R1DC9

Genome GCF_005166025.1 (Bacteroidota); 12 of 14 orthologous groups present.

- GlnS, Glutamyl-tRNA synthetase (COG0008; EC 6.1.1.17): DCC35_RS02300 (WP_137089268.1, 507 aa), DCC35_RS11425 (WP_137090928.1, 564 aa)
- HemA, Glutamyl-tRNA reductase (COG0373; EC 1.2.1.70): DCC35_RS17680 (WP_137092049.1, 422 aa)
- HemL, Glutamate-1-semialdehyde aminotransferase (COG0001; EC 5.4.3.8): DCC35_RS08090 (WP_137090303.1, 431 aa)
- HemB, Delta-aminolevulinic acid dehydratase (porphobilinogen synthase) (COG0113; EC 4.2.1.24): DCC35_RS01660 (WP_137089150.1, 324 aa)
- HemC, Porphobilinogen deaminase (COG0181; EC 2.5.1.61): DCC35_RS05170 (WP_137089780.1, 306 aa)
- HemD, Uroporphyrinogen-III synthase (COG1587; EC 4.2.1.75): DCC35_RS02965 (WP_175402688.1, 258 aa)
- HemE, Uroporphyrinogen-III decarboxylase (COG0407; EC 4.1.1.37): DCC35_RS05765 (WP_137089887.1, 343 aa)
- HemF, Coproporphyrinogen III oxidase, oxygen-dependent (COG0408; EC 1.3.3.3): DCC35_RS09040 (WP_137090477.1, 296 aa)
- HemN, Coproporphyrinogen III oxidase, SAM-dependent (COG0635; EC 1.3.98.3): DCC35_RS02945 (WP_137089389.1, 375 aa), DCC35_RS11670 (WP_137090972.1, 459 aa)
- HemJ, Protoporphyrinogen oxidase HemJ (COG1981; EC 1.3.99.-): DCC35_RS03860 (WP_137089549.1, 177 aa)
- HemH, Protoheme ferro-lyase (ferrochelatase) (COG0276; EC 4.99.1.1): DCC35_RS01910 (WP_317128968.1, 338 aa)
- CysG2, Siroheme synthase (precorrin-2 oxidase/ferrochelatase domain) (COG1648; EC 1.3.1.76): DCC35_RS03210 (WP_137089437.1, 199 aa)
Not found in this genome: FldA (COG0716), HemY (COG1232)
